Complex: Predicted complex TRIM61-VXN
Organism: Homo sapiens
Complex Portal accession: CPX-11091

Components:
- TRIM61 (Putative tripartite motif-containing protein 61, UniProt Q5EBN2)
- VXN (Vexin, UniProt Q8TAG6)

hu.MAP: huMAP3_01748.1
Evidence: machine learning method evidence used in automatic assertion (ECO:0008004)